D-ribose degradation in Anaerosacchariphilus polymeriproducens

Class: Carbohydrate metabolism. Proteins placed by automatic annotation (unreviewed entries).

Sub-pathway: D-ribose 5-phosphate from beta-D-ribopyranose
Step 2 of 2: ribokinase (EC 2.7.1.15). Genes: rbsK (DWV06_15010, A0A371ASN1)
  D-ribose + ATP = D-ribose 5-phosphate + ADP + H(+) [RHEA:13697]
